Organism: Zea mays CML103
Source: MaizeGDB_E2P2_CML103 E2P2 pathway table (computationally predicted pathway/genome database)

Steps:
1. protoheme + 3 dioxygen + 6 reduced ferredoxin [iron-sulfur] cluster + 8 H+ => biliverdin-IX-α + Fe2+ + carbon monoxide + 6 oxidized ferredoxin [iron-sulfur] cluster + 3 H2O (EC 1.14.15.20)
   no enzyme is linked to this step in the database
2. biliverdin-IX-α + 2 reduced ferredoxin [iron-sulfur] cluster + 2 H+ => (3Z)-phytochromobilin + 2 oxidized ferredoxin [iron-sulfur] cluster (EC 1.3.7.4)
   enzyme: phytochromobilin:ferredoxin oxidoreductase, encoded by Zm00021ab369420
3. (3Z)-phytochromobilin => (3E)-phytochromobilin (EC 5.2.1)
   no enzyme is linked to this step in the database

Genes (1): Zm00021ab369420

This is the pathway phytochromobilin biosynthesis

Identifier: PWY-7170
Pathway class: Cofactor, Carrier, and Vitamin Biosynthesis
Linked pathways: protoheme -> heme b biosynthesis I (aerobic)
Evidence in the reference record: experimental
References: PMID 16428602

Summary (from the reference record of this pathway):
Phytochromes are photoreceptors that respond to red and far-red light in photosynthetic organisms. Phytochromes are dimeric proteins with each monomer covalently attached with a bilin chromophore [PMID 16387836, 20534495]. The plant bilin chromophore (3E)-phytochromobilin is synthesized from heme in the chloroplast. The assembly of phytochrome occurs in the cytoplasm. The committed step in phytochromobilin biosynthesis is catalyzed by heme oxygenase (HO). Although HOs with other regiospecificities were known from bacteria and insects, the Arabidopsis HOs were shown to only produce biliverdin (BV) IXalpha isomer from heme [PMID 19860740]. BV is subsequently reduced in plants to (3Z)- and (3E)-phytochromobilin [PMID 7744741]. It's not clear whether the isomerization of (3Z) to (3E)-phytochromobilin is enzyme catalyzed or spontaneous. Different BV reductases with unique double bond specificities found in different organisms divert BV to distinct end products, such as bilirubin in mammals, phycocyanobilin and phycoerythrobilin in cyanobacteria and red algae, and phytochromobilin in plants and green algae [PMID 11283349].
